A KEGG organism pathway
Organism: Temnothorax nylanderi (Eukaryotes > Animals > Insects > Hymenoptera)
Derived from the reference map by orthology, which does not show that the pathway is active here.
Only part of this genome's gene assignments is listed here.

Reactions:
- L-Cysteate => Taurine. L-Cysteate <=> Taurine + CO2 (R01682, EC 4.1.1.15). Catalysed by glutamate decarboxylase: Gad1 (139777416).
- 3-Sulfino-L-alanine => Hypotaurine. 3-Sulfino-L-alanine <=> Hypotaurine + CO2 (R02466, EC 4.1.1.15). Catalysed by glutamate decarboxylase: Gad1.

This pathway is Taurine and hypotaurine metabolism - Temnothorax nylanderi.
KEGG pathway tny00430
Class: Metabolism > Metabolism of other amino acids
